Organism: Marchantia polymorpha
Source: MapMan bin assignment (MapMan store resource 538)

Genes assigned to this bin (2):
- mapoly0027s0128
- mapoly0064s0021

MapMan bin: Cell division > DNA replication > organelle machinery > single-stranded DNA (ssDNA) maintenance > ssDNA-binding protein (OSB)
Identifier: 13.1.6.5.2
Parent bin: Cell division > DNA replication > organelle machinery > single-stranded DNA (ssDNA) maintenance
